MapMan bin: Amino acid metabolism > biosynthesis > pyruvate family > pyruvate-derived amino acids
Species: Carica papaya
Database: MapMan bin assignment (PLAZA 5.0)
Identifier: 4.1.3.2
Parent bin: Amino acid metabolism > biosynthesis > pyruvate family
Child terms with annotated genes: Amino acid metabolism > biosynthesis > pyruvate family > pyruvate-derived amino acids > acetolactate synthase complex (2); Amino acid metabolism > biosynthesis > pyruvate family > pyruvate-derived amino acids > ketol-acid reductoisomerase (1); Amino acid metabolism > biosynthesis > pyruvate family > pyruvate-derived amino acids > dihydroxy-acid dehydratase (1); Amino acid metabolism > biosynthesis > pyruvate family > pyruvate-derived amino acids > valine/leucine/isoleucine aminotransferase (4); Amino acid metabolism > biosynthesis > pyruvate family > pyruvate-derived amino acids > leucine (4)

Amino acid metabolism > biosynthesis > pyruvate family > pyruvate-derived amino acids > acetolactate synthase complex (2):
- Cpa.g.sc13.109
- Cpa.g.sc250.14

Amino acid metabolism > biosynthesis > pyruvate family > pyruvate-derived amino acids > ketol-acid reductoisomerase (1):
- Cpa.g.sc209.33

Amino acid metabolism > biosynthesis > pyruvate family > pyruvate-derived amino acids > dihydroxy-acid dehydratase (1):
- Cpa.g.sc59.101

Amino acid metabolism > biosynthesis > pyruvate family > pyruvate-derived amino acids > valine/leucine/isoleucine aminotransferase (4):
- Cpa.g.sc129.58
- Cpa.g.sc160.23
- Cpa.g.sc20.77
- Cpa.g.sc20.78

Amino acid metabolism > biosynthesis > pyruvate family > pyruvate-derived amino acids > leucine (4):
Cpa.g.sc29.188, Cpa.g.sc52.151, Cpa.g.sc59.7, Cpa.g.sc71.35
